CDP-diacylglycerol biosynthesis in Varunaivibrio sulfuroxidans

Class: Phospholipid metabolism. Proteins placed by automatic annotation (unreviewed entries).

Sub-pathway: CDP-diacylglycerol from sn-glycerol 3-phosphate
Step 3 of 3: phosphatidate cytidylyltransferase (EC 2.7.7.41). Genes: EDD55_102200 (A0A4R3JDQ5)
  a 1,2-diacyl-sn-glycero-3-phosphate + CTP + H(+) = a CDP-1,2-diacyl-sn-glycerol + diphosphate [RHEA:16229]
